Organism: Neoroseomonas alkaliterrae. Proteins placed by automatic annotation (unreviewed entries).

Member: methylisocitrate lyase (EC 4.1.3.30). Genes: FHS88_003245 (A0A840Y953)
  (2S,3R)-3-hydroxybutane-1,2,3-tricarboxylate = pyruvate + succinate [RHEA:16809]

Pathway: propanoate degradation (organic acid metabolism) in Neoroseomonas alkaliterrae.
